SHC1 events in ERBB2 signaling

Organism: Danio rerio
Source: Reactome R-DRE-1250196

Inferred computationally, by protein orthology, from the curated human pathway; names of forms and residue numbers follow that pathway's proteins.

Part of: Signaling by ERBB2

Steps:

(1) SHC1 phosphorylation by ERBB2 heterodimers
SHC1:Phosphorylated ERBB2 heterodimers [plasma membrane] + 2 ATP [cytosol] => p-Y349,350-SHC1:Phosphorylated ERBB2 heterodimers [plasma membrane] + 2 ADP [cytosol]
Enzyme or catalyst: SHC1:Phosphorylated ERBB2 heterodimers [plasma membrane], protein tyrosine kinase activity (EC 2.7.10.2)
Where:
  SHC1:Phosphorylated ERBB2 heterodimers = complex of p-ERBB2 heterodimers, Ghost homologue of SHC1
  p-ERBB2 heterodimers = any of p-6Y-ERBB2 heterodimers, Autophosphorylated p-Y877-ERBB2 heterodimers
  p-6Y-ERBB2 heterodimers = any of NRG1/2:p-10Y-ERBB3:p-Y-ERBB2, NRGs/EGFLs:p-ERBB4:p-6Y-ERBB2
  NRG1/2:p-10Y-ERBB3:p-Y-ERBB2 = complex of p-Y-ERBB2 (erbb2), NRG1/2:p-10Y-ERBB3
  p-Y-ERBB2 (erbb2): with O4'-phospho-L-tyrosine
  NRG1/2:p-10Y-ERBB3 = complex of p-10Y-ERBB3-1 (erbb3b), NRG1/2
  p-10Y-ERBB3-1 (erbb3b): with O4'-phospho-L-tyrosine at 1328, O4'-phospho-L-tyrosine at 1054, O4'-phospho-L-tyrosine at 1197, O4'-phospho-L-tyrosine at 1199, O4'-phospho-L-tyrosine at 1222, O4'-phospho-L-tyrosine at 1224, O4'-phospho-L-tyrosine at 1260, O4'-phospho-L-tyrosine at 1262, O4'-phospho-L-tyrosine at 1276, O4'-phospho-L-tyrosine at 1289
  NRG1/2 = any of nrg2b, NRG1
  NRGs/EGFLs:p-ERBB4:p-6Y-ERBB2 = any of NRGs/EGFLs:p-ERBB4cyt2:p-6Y-ERBB2, NRGs/EGFLs:p-ERBB4cyt1:p-6Y-ERBB2
  NRGs/EGFLs:p-ERBB4cyt2:p-6Y-ERBB2 = complex of NRGs/EGF-like ligands:p-ERBB4cyt2, p-6Y-ERBB2 (erbb2)
  NRGs/EGF-like ligands:p-ERBB4cyt2 = complex of NRGs/EGF-like ligands, p-Y1172,Y1226-ERBB4 JM-A CYT-2 isoform (erbb4a)
  NRGs/EGF-like ligands = any of EGF-like growth factors, NRG1/2/3/4
  EGF-like growth factors = any of BTC(32-111), hbegfa(63-148)
  NRG1/2/3/4 = any of NRG1, nrg2b, NRG3
  p-Y1172,Y1226-ERBB4 JM-A CYT-2 isoform (erbb4a): with O4'-phospho-L-tyrosine at 1172, O4'-phospho-L-tyrosine at 1226
  p-6Y-ERBB2 (erbb2): with O4'-phospho-L-tyrosine at 1023, O4'-phospho-L-tyrosine at 1139, O4'-phospho-L-tyrosine at 1196, O4'-phospho-L-tyrosine at 1221, O4'-phospho-L-tyrosine at 1222, O4'-phospho-L-tyrosine at 1248
  NRGs/EGFLs:p-ERBB4cyt1:p-6Y-ERBB2 = complex of NRGs/EGF-like ligands:p-ERBB4cyt1, p-6Y-ERBB2 (erbb2)
  NRGs/EGF-like ligands:p-ERBB4cyt1 = complex of NRGs/EGF-like ligands, p-ERBB4cyt1
  p-ERBB4cyt1 = any of p-Y1056,Y1188,Y1242-ERBB4 JM-A CYT-1 isoform (erbb4a), p-Y1046,Y1178,Y1232-ERBB4 JM-B CYT-1 isoform (erbb4a)
  p-Y1056,Y1188,Y1242-ERBB4 JM-A CYT-1 isoform (erbb4a): with O4'-phospho-L-tyrosine at 1056, O4'-phospho-L-tyrosine at 1188, O4'-phospho-L-tyrosine at 1242
  p-Y1046,Y1178,Y1232-ERBB4 JM-B CYT-1 isoform (erbb4a): with O4'-phospho-L-tyrosine at 1046, O4'-phospho-L-tyrosine at 1178, O4'-phospho-L-tyrosine at 1232
  Autophosphorylated p-Y877-ERBB2 heterodimers = any of NRG1/2:p-10Y-ERBB3:p-Y,877-ERBB2, NRGs/EGFLs:p-ERBB4:p-7Y-ERBB2
  NRG1/2:p-10Y-ERBB3:p-Y,877-ERBB2 = complex of p-Y,Y877-ERBB2 (erbb2), NRG1/2:p-10Y-ERBB3
  p-Y,Y877-ERBB2 (erbb2): with O4'-phospho-L-tyrosine, O4'-phospho-L-tyrosine at 877
  NRGs/EGFLs:p-ERBB4:p-7Y-ERBB2 = any of NRGs/EGFLs:p-ERBB4cyt1:p-7Y-ERBB2, NRGs/EGFLs:p-ERBB4cyt2:p-7Y-ERBB2
  NRGs/EGFLs:p-ERBB4cyt1:p-7Y-ERBB2 = complex of p-7Y-ERBB2 (erbb2), NRGs/EGF-like ligands:p-ERBB4cyt1
  p-7Y-ERBB2 (erbb2): with O4'-phospho-L-tyrosine at 1023, O4'-phospho-L-tyrosine at 1139, O4'-phospho-L-tyrosine at 1196, O4'-phospho-L-tyrosine at 1221, O4'-phospho-L-tyrosine at 1222, O4'-phospho-L-tyrosine at 1248, O4'-phospho-L-tyrosine at 877
  NRGs/EGFLs:p-ERBB4cyt2:p-7Y-ERBB2 = complex of p-7Y-ERBB2 (erbb2), NRGs/EGF-like ligands:p-ERBB4cyt2
  p-Y349,350-SHC1:Phosphorylated ERBB2 heterodimers = complex of Ghost homologue of p-Y349,Y350-SHC1, p-ERBB2 heterodimers
Evidence (PubMed): 8036006, 8101647

Members (8): A0A0R4INZ6, E7FCS5, erbb2, erbb3b, erbb4a, hbegfa, nrg1, nrg2b